Organism: Davidia involucrata
Source: MapMan bin assignment (PLAZA 5.0)

Receptor protein (6):
Dinv05354, Dinv11678, Dinv11766, Dinv14380, Dinv17573, Dinv21275

Transducer (12):
Dinv06783, Dinv11276, Dinv22921, Dinv23390, Dinv24103, Dinv27922, Dinv29449, Dinv31661, Dinv32975, Dinv38343, Dinv40236, Dinv44450

Signalling pathway activator (1):
Dinv30878

B-type ARR response activator (16):
Dinv02064, Dinv07718, Dinv10052, Dinv11016, Dinv14777, Dinv16150, Dinv16474, Dinv17809, Dinv26354, Dinv28489, Dinv32420, Dinv41406, Dinv42736, Dinv42892, Dinv43209, Dinv43365

A-type ARR response negative regulator (14):
Dinv02656, Dinv02826, Dinv03153, Dinv04427, Dinv07206, Dinv12282, Dinv13129, Dinv21850, Dinv24917, Dinv27297, Dinv28732, Dinv31126, Dinv34375, Dinv34491

MapMan bin: Phytohormone action > cytokinin > perception and signal transduction
Identifier: 11.4.2
Parent bin: Phytohormone action > cytokinin
Child terms with annotated genes: Phytohormone action > cytokinin > perception and signal transduction > receptor protein (AHK) (6); Phytohormone action > cytokinin > perception and signal transduction > signal transducer (AHP) (12); Phytohormone action > cytokinin > perception and signal transduction > signalling pathway activator (CKI1) (1); Phytohormone action > cytokinin > perception and signal transduction > B-type ARR response activator (16); Phytohormone action > cytokinin > perception and signal transduction > A-type ARR response negative regulator (14)
